# Carbapenem biosynthesis - Erwinia sp. E602
KEGG pathway erwe00332
Organism: Erwinia sp. E602 (Prokaryotes > Bacteria > Enterobacteria > Erwinia)
Derived from the reference map by orthology, which does not show that the pathway is active here.
Class: Metabolism > Biosynthesis of other secondary metabolites

Carbapenems are broad-spectrum beta-lactam antibiotics, which are often considered as the antibiotics of last resort. A naturally occurring carbapenem, thienamycin, was first discovered in Streptomyces cattleya. This diagram shows how a simple carbapenem, carbapenem-3-carboxylate, is synthesized from malonyl-CoA and pyrroline-5-carboxylate. For structurally complex carbapenems, such as thienamycin, olivanic acid, epi-thienamycin and carbapenems of the OA-6129 group, uncertainty remains about the mechanism and timing for the inversion of the C-5 carbapenam bridgehead, the desaturation of the C-2/C-3 bond and the attachment of the C-2 and C-6 side chains.

Reactions:
  L-Glutamate => L-Glutamyl 5-phosphate. ATP + L-Glutamate <=> ADP + L-Glutamyl 5-phosphate (R00239, EC 2.7.2.11). Catalysed by glutamate 5-kinase: proB (GKQ23_18990).
  L-Glutamyl 5-phosphate => L-Glutamate 5-semialdehyde. L-Glutamate 5-semialdehyde + Orthophosphate + NADP+ <=> L-Glutamyl 5-phosphate + NADPH + H+ (R03313, EC 1.2.1.41). Catalysed by glutamate-5-semialdehyde dehydrogenase: proA (GKQ23_18985).
